Organism: Manihot esculenta
Source: MapMan bin assignment (MapMan store resource 540)

Subgroup 1 (100):
LOC110615501 LOC110621777 LOC110605563 LOC110628349 LOC110625259 LOC110601688 LOC110610033 LOC110604542 manes.13g068100 LOC110628647 LOC110615072 LOC110618630 LOC110617177 LOC110630278 LOC110615593 LOC110604092 LOC110627874 LOC110609254 LOC110611253 LOC110620043 LOC110631303 LOC110625299 LOC110622177 LOC110610772 LOC110609125
LOC110610263 LOC110608579 LOC110613421 LOC110629784 LOC110627970 LOC110603834 LOC110601468 LOC110614486 LOC110609837 manes.s097400 LOC110618450 LOC110603865 LOC110617083 LOC110615564 LOC110614724 LOC110623521 LOC110606609 LOC110629365 LOC110603780 LOC110622985 LOC110630726 LOC110610755 LOC110604387 LOC110602441 LOC110599706
LOC110610262 LOC110622917 LOC110621592 LOC110614786 LOC110601388 LOC110616985 LOC110630526 LOC110627198 LOC110630562 LOC122723343 LOC110624083 LOC110613087 LOC110614243 LOC110616186 LOC110617045 LOC110616934 LOC110620634 LOC110616307 LOC110605859 LOC110625054 LOC110625167 LOC110615677 manes.s017200 LOC110618414 LOC110617016
LOC110621275 manes.14g018600 LOC110614246 LOC110616151 LOC110619370 LOC110604766 LOC110602513 LOC110603146 LOC110627429 LOC110622160 LOC110610985 LOC110602724 LOC110627806 LOC110609427 LOC110622825 manes.s015500 LOC110627956 LOC110610174 LOC110600903 LOC110620237 LOC110622503 LOC110604175 LOC110604559 LOC110619843 LOC110626614

Regulatory protein (VQ) (7):
LOC110602672, LOC110602889, LOC110605346, LOC110609651, LOC110610492, LOC110615612, LOC110620454

MapMan bin: RNA biosynthesis > transcriptional regulation > WRKY transcription factor activity
Identifier: 15.5.22
Parent bin: RNA biosynthesis > transcriptional regulation
Child terms with annotated genes: RNA biosynthesis > transcriptional regulation > WRKY transcription factor activity > transcription factor (WRKY) (100); RNA biosynthesis > transcriptional regulation > WRKY transcription factor activity > regulatory protein  (VQ) of WRKY activity (7)
